(R,R)-butane-2,3-diol biosynthesis in Cryobacterium cheniae

Class: Polyol metabolism. Proteins placed by automatic annotation (unreviewed entries).

Sub-pathway: (R,R)-butane-2,3-diol from pyruvate
Step 2 of 3: acetolactate decarboxylase (EC 4.1.1.5). Genes: budA (E3T23_01840, A0A4R8XX54)
  (2S)-2-acetolactate + H(+) = (R)-acetoin + CO2 [RHEA:21580]
